Protein homeostasis > ubiquitin-proteasome system > N-degron pathways > Arg/N-degron pathway > Arg/N-recognin activities
Setaria italica, MapMan bin assignment (PLAZA 5.0)

Identifier: 19.2.1.2.2
Parent bin: Protein homeostasis > ubiquitin-proteasome system > N-degron pathways > Arg/N-degron pathway
Child terms with annotated genes: Protein homeostasis > ubiquitin-proteasome system > N-degron pathways > Arg/N-degron pathway > Arg/N-recognin activities > type-I-residues E3 ubiquitin ligase (PRT6) (1); Protein homeostasis > ubiquitin-proteasome system > N-degron pathways > Arg/N-degron pathway > Arg/N-recognin activities > type-II-residues E3 ubiquitin ligase (PRT1) (1)

Protein homeostasis > ubiquitin-proteasome system > N-degron pathways > Arg/N-degron pathway > Arg/N-recognin activities > type-I-residues E3 ubiquitin ligase (PRT6) (1):
- Seita.5G102700

Protein homeostasis > ubiquitin-proteasome system > N-degron pathways > Arg/N-degron pathway > Arg/N-recognin activities > type-II-residues E3 ubiquitin ligase (PRT1) (1):
Seita.1G237900
